Heparin biosynthesis in Trichomalopsis sarcophagae

Class: Glycan metabolism. Proteins placed by automatic annotation (unreviewed entries).

Member: heparosan-N-sulfate-glucuronate 5-epimerase (EC 5.1.3.17). Genes: TSAR_000313 (A0A232F4W1)
  [heparosan-N-sulfate](n) = [heparan-N-sulfate](n) [RHEA:20197]
Other members. Genes: TSAR_007098 (A0A232FB92)
